XMP biosynthesis via de novo pathway in Candidatus Competibacter denitrificans Run_A_D11

Class: Purine metabolism. Proteins placed by automatic annotation (unreviewed entries).

Sub-pathway: XMP from IMP
Step 1 of 1: IMP dehydrogenase (EC 1.1.1.205). Genes: guaB (BN873_890067, W6M873)
  IMP + NAD(+) + H2O = XMP + NADH + H(+) [RHEA:11708]
